Organism: Manihot esculenta
Source: MapMan bin assignment (MapMan store resource 540)

Genes assigned to this bin (6):
manes.09g062400, LOC110612218, LOC110610849, manes.04g013300, manes.03g064600, LOC110600821

MapMan bin: Protein homeostasis > ubiquitin-proteasome system > ubiquitin-fold protein conjugation > ubiquitin conjugation (ubiquitylation) > ubiquitin-ligase E3 activities > RING-domain E3 ligase activities > E3 ubiquitin ligase (CHY)
Identifier: 19.2.2.1.4.3.14
Parent bin: Protein homeostasis > ubiquitin-proteasome system > ubiquitin-fold protein conjugation > ubiquitin conjugation (ubiquitylation) > ubiquitin-ligase E3 activities > RING-domain E3 ligase activities
